Nitrate reduction (assimilation) in Roseateles toxinivorans

Class: Nitrogen metabolism. Proteins placed by automatic annotation (unreviewed entries).

Other members. Genes: DES47_1021066 (A0A4V6PV72)
